A KEGG organism pathway
Organism: Nocardioides aromaticivorans (Prokaryotes > Bacteria > Actinomycetota > Nocardioides)
Derived from the reference map by orthology, which does not show that the pathway is active here.

## Reactions
- di-trans,poly-cis-Undecaprenyl diphosphate => di-trans,poly-cis-Undecaprenyl phosphate. di-trans,poly-cis-Undecaprenyl diphosphate + H2O <=> di-trans,poly-cis-Undecaprenyl phosphate + Orthophosphate (R05627, EC 3.6.1.27). Catalysed by undecaprenyl-diphosphatase: CFH99_12715.
- UDP-N-acetyl-D-glucosamine + di-trans,poly-cis-Undecaprenyl phosphate => N-Acetyl-alpha-D-glucosaminyl-diphospho-ditrans,octacis-undecaprenol. UDP-N-acetyl-D-glucosamine + di-trans,poly-cis-Undecaprenyl phosphate <=> N-Acetyl-alpha-D-glucosaminyl-diphospho-ditrans,octacis-undecaprenol + UMP (R12859, EC 2.7.8.33). Catalysed by UDP-GlcNAc:undecaprenyl-phosphate/decaprenyl-phosphate GlcNAc-1-phosphate transferase: CFH99_09870.

## Other genes on the map
- CFH99_09760: transcriptional regulator [K01005; EC 2.7.8.-]

Name of this pathway: Teichoic acid biosynthesis - Nocardioides aromaticivorans
KEGG pathway naro00552
Class: Metabolism > Glycan biosynthesis and metabolism

Teichoic acids (TAs) are a class of cell surface glycopolymers found in the cell wall of Gram-positive bacteria. They are anionic polymers consisting of glycerol phosphate (GroP) or ribitol phosphate (RboP) repeat units linked by phosphodiester bonds. There are two types of teichoic acids: wall teichoic acid (WTA), which is attached to peptidoglycan by a disaccharide linkage unit, and lipoteichoic acid (LTA), which is attached to the plasma membrane by the Glc-DAG anchor. The repat units of both WTA and LTA may further be modified by glycosyl residues and/or D-alanine esters, generating structural variations.
